Tetrahydrofolate biosynthesis in Saccharicrinis carchari

Class: Cofactor biosynthesis. Proteins placed by automatic annotation (unreviewed entries).

Sub-pathway: 2-amino-4-hydroxy-6-hydroxymethyl-7,8-dihydropteridine diphosphate from 7,8-dihydroneopterin triphosphate
Step 3 of 4: dihydroneopterin aldolase (EC 4.1.2.25). Genes: SAMN06265379_104313 (A0A521D6W2)
  7,8-dihydroneopterin = 6-hydroxymethyl-7,8-dihydropterin + glycolaldehyde [RHEA:10540]

Sub-pathway: 7,8-dihydrofolate from 2-amino-4-hydroxy-6-hydroxymethyl-7,8-dihydropteridine diphosphate and 4-aminobenzoate
Step 1 of 2: dihydropteroate synthase (EC 2.5.1.15). Genes: SAMN06265379_101457 (A0A521AWT5)
  (7,8-dihydropterin-6-yl)methyl diphosphate + 4-aminobenzoate = 7,8-dihydropteroate + diphosphate [RHEA:19949]

Sub-pathway: 5,6,7,8-tetrahydrofolate from 7,8-dihydrofolate
Step 1 of 1: dihydrofolate reductase (EC 1.5.1.3). Genes: SAMN06265379_103396 (A0A521CSP7)
  (6S)-5,6,7,8-tetrahydrofolate + NADP(+) = 7,8-dihydrofolate + NADPH + H(+) [RHEA:15009]

Not placed at a step:
Other members. Genes: SAMN06265379_10284 (A0A521BW93), SAMN06265379_102148 (A0A521BWM1)
